Organism: Serratia symbiotica str. Tucson. Proteins placed by automatic annotation (unreviewed entries).

Member: 7-cyano-7-deazaguanine synthase (EC 6.3.4.20). Genes: queC (SSYM_2336, E9CP99)
  7-carboxy-7-carbaguanine + NH4(+) + 2 ATP = 7-cyano-7-carbaguanine + 2 AMP + 2 diphosphate + 2 H(+) [RHEA:27982]

Pathway: 7-cyano-7-deazaguanine biosynthesis (purine metabolism) in Serratia symbiotica str. Tucson.
